Protoporphyrin-IX biosynthesis in Salipiger thiooxidans

Class: Porphyrin-containing compound metabolism. Proteins placed by automatic annotation (unreviewed entries).

Sub-pathway: 5-aminolevulinate from glycine
Step 1 of 1: 5-aminolevulinate synthase (EC 2.3.1.37). Genes: SAMN04488105_104176 (A0A1G7DEN4)
  succinyl-CoA + glycine + H(+) = 5-aminolevulinate + CO2 + CoA [RHEA:12921]

Sub-pathway: coproporphyrinogen-III from 5-aminolevulinate
Step 1 of 4: porphobilinogen synthase (EC 4.2.1.24). Genes: SAMN04488105_109118 (A0A1G7GNU8)
  2 5-aminolevulinate = porphobilinogen + 2 H2O + H(+) [RHEA:24064]
Step 2 of 4: hydroxymethylbilane synthase (EC 2.5.1.61). Genes: hemC (SAMN04488105_11369, A0A1G7IN44)
  4 porphobilinogen + H2O = hydroxymethylbilane + 4 NH4(+) [RHEA:13185]
Step 4 of 4: uroporphyrinogen decarboxylase (EC 4.1.1.37). Genes: hemE (SAMN04488105_11368, A0A1G7INL4)
  uroporphyrinogen III + 4 H(+) = coproporphyrinogen III + 4 CO2 [RHEA:19865]

Sub-pathway: protoporphyrinogen-IX from coproporphyrinogen-III (AdoMet route)
Step 1 of 1: coproporphyrinogen dehydrogenase (EC 1.3.98.3). Genes: SAMN04488105_10647 (A0A1G7ESP1)
  coproporphyrinogen III + 2 S-adenosyl-L-methionine = protoporphyrinogen IX + 2 5'-deoxyadenosine + 2 L-methionine + 2 CO2 [RHEA:15425]

Sub-pathway: protoporphyrin-IX from protoporphyrinogen-IX
Step 1 of 1. Genes: SAMN04488105_10361 (A0A1G7CE02)
  protoporphyrinogen IX + 3 A = protoporphyrin IX + 3 AH2 [RHEA:62000]
